One subsystem of EMBL GEMs Prolixibacter bellariivorans ATCC BAA 1284, a genome-scale metabolic model of Prolixibacter bellariivorans ATCC BAA 1284: 6 reactions and 4 genes.
The model file names no subsystems; reactions are grouped by the subsystem or pathway that their identifiers have in BiGG, VMH, KEGG or MetaCyc, so a group may be only a fragment of its pathway.

- H2O + Xylan (4 backbone units, 1 glcur side chain) ⇌ D-Glucuronate + Xylotetraose in the cytosol. Alpha-glucuronidase, de-branching xylan, encoded by WP_025865015.1.
- 3 H2O + Xylotetraose ⇌ 4 D-Xylose in the cytosol. Exo-xylosidase, encoded by WP_025864276.1 or WP_025864387.1.
- 2 H2O + Xylotriose ⇌ 3 D-Xylose in the cytosol. Exo-xylosidase, encoded by WP_025864276.1 or WP_025864387.1.
- H2O + Xylobiose ⇌ 2 D-Xylose in the cytosol. Exo-xylosidase, encoded by WP_025864276.1 or WP_025864387.1.
- H2O + Xylan (12 backbone units, 3 glcur side chain) → Xylan (4 backbone units, 1 glcur side chain) + Xylan (8 backbone units, 2 glcur side chain) in the extracellular space. Xylanase (endo-acting) (extracellular), encoded by WP_025864157.1.
- H2O + Xylan (8 backbone units, 2 glcur side chain) → 2 Xylan (4 backbone units, 1 glcur side chain) in the extracellular space. Xylanase (endo-acting) (extracellular), encoded by WP_025864157.1.

Genes: WP_025865015.1, WP_025864157.1, WP_025864276.1, WP_025864387.1

Subsystem: Xylan Metabolism